photosynthesis light reactions

Organism: Arabidopsis lyrata
Source: AlyrataCyc enzyme list, placed on PMN pathways by enzyme name (computationally predicted pathway/genome database)

Reactions in order:
1. hν [cytosol] + 2 plastoquinone + 4 H+ [out] + 2 H2O [in] => 2 plastoquinol + 4 H+ [in] + dioxygen [in] (EC 1.10.3.9; PSII-RXN)
   enzyme: photosystem II, encoded by AL7G40010, AL7G32830, AL6G22110, AL5G11050, AL3G43810, AL3G10730, AL3G10726, AL96U10030, AL3G43780, AL4G23330, AL4G25720, AL2G21312, AL2G20620, AL2G20840, AL2G25570, AL2G26440, AL2G21660, AL2G21314, AL2G25560, AL2G37260, AL5G38020, AL2G21650, AL2G36590, AL2G20610, AL2G39500, AL1G16690, AL1G52370, AL8G44940, AL4G25450
2. a plastoquinol + 2 oxidized plastocyanin [in] + 2 H+ [out] => a plastoquinone + 4 H+ [in] + 2 reduced plastocyanin [in] (EC 7.1.1.6; PLASTOQUINOL--PLASTOCYANIN-REDUCTASE-RXN)
   enzyme: plastoquinol-plastocyanin reductase, encoded by AL6G49650, AL2G21570, AL2G21670, AL2G20662, AL2G20600
3. hν [cytosol] + a reduced plastocyanin [in] + an oxidized ferredoxin [iron-sulfur] cluster [out] => an oxidized plastocyanin [in] + a reduced ferredoxin [iron-sulfur] cluster [out] (EC 1.97.1.12; RXN-15479)
   enzyme: photosystem I, encoded by AL6G16800, AL3G44500, AL3G28820, AL3G47830, AL2G21380, AL5G20600, AL2G20770, AL1G18790, AL2G20780, AL2G21370, AL1G63740, AL1G49710, AL1G44320, AL8G41300, AL4G46290, AL9U11740, AL9U11952, AL7G23750, AL6G50160
4. NADP+ [out] + H+ [out] + 2 reduced ferredoxin [iron-sulfur] cluster [out] <=> 2 oxidized ferredoxin [iron-sulfur] cluster [out] + NADPH [out] (EC 1.18.1.2; 1.18.1.2-RXN)
   enzyme: ferredoxin-NADP+ reductase, encoded by AL6G48980, AL1G32800, AL1G44540, AL8G45340

Genes (57): AL7G40010, AL7G32830, AL6G22110, AL5G11050, AL3G43810, AL3G10730, AL3G10726, AL96U10030, AL3G43780, AL4G23330, AL4G25720, AL2G21312, AL2G20620, AL2G20840, AL2G25570, AL2G26440, AL2G21660, AL2G21314, AL2G25560, AL2G37260, AL5G38020, AL2G21650, AL2G36590, AL2G20610, AL2G39500, AL1G16690, AL1G52370, AL8G44940, AL4G25450, AL6G49650, AL2G21570, AL2G21670, AL2G20662, AL2G20600, AL6G16800, AL3G44500, AL3G28820, AL3G47830, AL2G21380, AL5G20600, AL2G20770, AL1G18790, AL2G20780, AL2G21370, AL1G63740, AL1G49710, AL1G44320, AL8G41300, AL4G46290, AL9U11740, AL9U11952, AL7G23750, AL6G50160, AL6G48980, AL1G32800, AL1G44540, AL8G45340

Identifier: PWY-101
Pathway class: Electron Transfer Chains; Photosynthesis
Part of: oxygenic photosynthesis
Expected taxonomic range: Cyanobacteriota; Dictyochophyceae; Glaucocystophyceae; Chlorarachniophyceae; Raphidophyceae; Eustigmatophyceae; Dinophyceae; Chromerida; Bacillariophyta; Cryptophyta; Haptophyceae; Xanthophyceae; Chlorophyta; Euglenozoa; Rhodophyta; Phaeophyceae; Chrysophyceae; Bacteria; Viridiplantae
Evidence in the reference record: experimental

Summary (from the reference record of this pathway):
Photosynthesis is composed of two processes, the light reactions and the dark reactions. The light reactions take place in the two photosystems - photosystem I and photosystem II, where light energy is harvested and is used to power the transfer of electrons from water, via a series of electron donors and acceptors, to the final acceptor NADP+, which is reduced to NADPH. The NADPH generated by the light reactions is used for sugar synthesis in the dark reactions. The light reactions also generate a proton motive force across the thylakoid membrane, and the proton gradient is used to synthesize ATP. There are two general chemical reactions involved in the light reactions: water oxidation in photosystem II, and NADP reduction in photosystem I. Both of the photosystems are large multiprotein complexes contained within the thylakoid membranes of all types of plants, algae and cyanobacteria, and both photosystems capture the light by means of large antennae systems, consisting of chlorophylls and carotenoids. Photosystem II (PSII) utilizes solar energy for splitting water molecules, and transfers the electrons obtained from the water molecule via an electron transfer chain that ends with a plastoquinone. The excitation of the photosystem II reaction center (RC) via light absorption by chlorophylls in the antenna drives the transfer of a very high potential electron from the cluster of four chlorophylls bound to the D1- and D2-proteins (known as P680) to a pheophytin acceptor, resulting in a P680* radical. The radical transfers the electron to a firmly bound a plastoquinone (PQ) called QA, which transfers it to a second, not firmly bound PQ, called QB. When QB is fully reduced and protonated to PLASTOQUINOL-1 (PQH2) form, it diffuses from the QB-binding site into the lipid matrix of the membrane (for more information see photosystem II). The path between the two photosystems is not direct. The QB plastoquinone first transfers the electrons to a third complex, the plastoquinol--plastocyanin reductase (better known as the cytochrome b6f complex monomer), where the electrons are transferred to the protein plastocyanin. Finally plastocyanin travels to photosystem I, and delivers the electrons to one of its components, P700, which is located on the inside of the thylakoids (the lumen). photosystem I (PS I) catalyzes the light driven electron transfer from plastocyanin to a ferredoxin, which is on the stromal side of the membrane. As in photosystem II, photosystem I performs both light capturing and electron transfer. The light capturing is performed by the large antenna system that consists of 90 antenna chlorophylls and 22 carotenoids. The electron transport chain consists of six chlorophylls, two phylloquinones and three [4Fe-4S] iron-sulfur clusters. The electron transfer chain of PS I starts with P700, a heterodimer of a chlorophyll a and a chlorophyll a' (the C13 epimer of chlorophyll a). As in photosystem II, a high energy electron is removed from P700 after excitation by light, and that electron is transferred through the system. The role of the electron delivered from photosystem II by plastocyanin is to re-reduce P700. From P700 the electron is transferred stepwise to A (a chlorophyll a molecule), A0 (another chlorophyll a molecule), A1 (a phylloquinone molecule) and then through three 4Fe4S clusters, named FX, FA and FB. From the terminal 4Fe4S cluster, FB, the electron is transferred to the 2Fe2S cluster of a ferredoxin, which leaves photosystem I and transfers the electron to the ferredoxin-NADP oxidoreductase (EC 1.18.1.2), where NADP+ is finally reduced to NADPH. Under conditions of iron limitation, a flavodoxin may replace the ferredoxin [PMID 15977059]. Cyanobacterial PS I can exist in both trimeric and monomeric forms. The trimeric form has been shown to be the prominent oligomeric state at low light intensity. The monomeric unit of PSI from Synechococcus elongatus consists of 12 protein subunits, to which 127 cofactors are non-covalently bound. Some components of photosystem I and photosystem II in plants are different from those in photosynthetic microbes.
